Carbohydrate-active enzymes of one genome, by CAZy family (locus or protein name [GenBank protein]).
Glycoside Hydrolases (GH) in 41 proteins; GlycosylTransferases (GT) in 56 proteins; Carbohydrate Esterases (CE) in 6 proteins; Carbohydrate-Binding Modules (CBM) in 7 proteins

GH1
  FJV43_26765 (fragment) [ULK96314.1]
  FJV43_06705 [ULK99427.1]
GH3
  FJV43_36655 (NagZ) [ULK98136.1]
  FJV43_21960 [ULK95447.1]
GH5
  FJV43_16295 [ULL01211.1]
GH10
  FJV43_24125 [ULK95841.1]
GH13
  FJV43_10245 (TreY) [ULL00086.1]
  FJV43_10225 (TreS) [ULL00082.1]
  FJV43_10220 [ULL00081.1]
  FJV43_15515 [ULL01065.1]
GH15
  FJV43_10210 [ULL00079.1]
GH17
  FJV43_26740 [ULL01990.1]
  FJV43_36220 [ULL02113.1]
GH17+GT2
  FJV43_36230 [ULK98057.1]
GH23
  FJV43_06380 (fragment) [ULK99367.1]
  FJV43_36730 [ULK98151.1]
  FJV43_01265 [ULK98426.1]
  FJV43_09685 [ULK99977.1]
  FJV43_25015 [ULK95991.1]
  FJV43_01985 [ULK98553.1]
  FJV43_03270 [ULK98781.1]
  FJV43_00975 [ULL01681.1]
  FJV43_26935 [ULK96345.1]
GH77
  FJV43_10215 (MalQ) [ULL00080.1]
GH102
  FJV43_16805 [ULL01300.1]
GH103
  FJV43_32505 [ULK97371.1]
  FJV43_25325 [ULK96051.1]
  FJV43_09830 [ULL00006.1]
  FJV43_34770 [ULK97796.1]
  FJV43_12105 [ULL00437.1]
  FJV43_36530 [ULK98113.1]
  FJV43_23270 [ULK95687.1]
GH176
  FJV43_27140 [ULK96380.1]
GHnc
  FJV43_13895 [ULL00768.1]
  FJV43_24705 [ULK95948.1]
  FJV43_10560 [ULL00146.1]
GT1
  FJV43_10900 [ULL01791.1]
GT2
  FJV43_02940 [ULK98730.1]
  FJV43_22120 [ULK95478.1]
  FJV43_35180 [ULK97867.1]
  FJV43_22310 [ULK95515.1]
  FJV43_22115 [ULK95477.1]
  FJV43_05855 [ULK99268.1]
  FJV43_11570 [ULL00336.1]
  FJV43_04280 [ULK98969.1]
  FJV43_24715 [ULK95950.1]
  FJV43_25330 [ULK96052.1]
  FJV43_06190 [ULL01742.1]
GT4
  FJV43_30995 [ULK97096.1]
  FJV43_09585 [ULK99957.1]
  FJV43_00605 [ULK98304.1]
  FJV43_34455 [ULK97735.1]
  FJV43_27130 [ULK96378.1]
  FJV43_34465 [ULK97737.1]
  FJV43_24740 [ULK95953.1]
  FJV43_24725 [ULK95951.1]
  FJV43_05450 [ULK99192.1]
  FJV43_30985 [ULK97094.1]
  FJV43_24730 [ULL01966.1]
  FJV43_24735 [ULK95952.1]
  FJV43_05565 [ULK99214.1]
  FJV43_19215 [ULK94949.1]
  FJV43_30200 [ULK96949.1]
  FJV43_18785 [ULL01639.1]
GT5
  FJV43_18595 (GlgA) [ULL01609.1]
  FJV43_27260 (GlgA) [ULK96404.1]
  FJV43_08790 (GlgA) [ULK99807.1]
GT9
  FJV43_05560 (WaaF) [ULK99213.1]
  FJV43_24690 [ULK95945.1]
GT19
  FJV43_00035 (LpxB) [ULK98200.1]
GT20
  FJV43_19675 [ULK95033.1]
GT26
  FJV43_22100 [ULK95474.1]
GT28
  FJV43_09415 (MurG) [ULK99927.1]
GT30
  FJV43_22375 [ULK95526.1]
GT32
  FJV43_17525 [ULL01433.1]
GT35
  FJV43_20670 [ULL01917.1]
GT39
  FJV43_25155 [ULK96019.1]
GT41
  FJV43_35225 [ULL02098.1]
  FJV43_35220 [ULK97875.1]
  FJV43_04215 [ULK98956.1]
  FJV43_35230 [ULK97876.1]
GT51
  FJV43_34435 [ULK97731.1]
  FJV43_15315 (MtgA) [ULL01026.1]
  FJV43_15465 [ULL01055.1]
  FJV43_35165 (PbpC) [ULK97864.1]
  FJV43_28860 [ULK96708.1]
GT119
  FJV43_09420 (FtsW) [ULK99928.1]
GT121
  FJV43_05545 [ULK99210.1]
  FJV43_34450 [ULK97734.1]
GTnc
  FJV43_28650 [ULK96670.1]
  FJV43_25755 [ULK96130.1]
CE4
  FJV43_33755 [ULL02084.1]
  FJV43_17165 [ULL01365.1]
  FJV43_06640 (PuuE) [ULK99414.1]
  FJV43_23410 [ULK95711.1]
  FJV43_01405 [ULK98451.1]
CE11
  FJV43_09375 [ULK99919.1]
CBM48+GH13
  FJV43_10230 (GlgB) [ULL00083.1]
  FJV43_10240 (TreZ) [ULL00085.1]
  FJV43_30370 (TreZ) [ULL02034.1]
  FJV43_10235 (GlgX) [ULL00084.1]
  FJV43_30360 (GlgX) [ULK96979.1]
CBM50
  FJV43_19490 [ULK94998.1]
CBM50+CBM50
  FJV43_36600 [ULK98126.1]

This is Bradyrhizobium sp. I71.